Pathway: Benzoate degradation - Phreatobacter stygius
KEGG pathway pstg00362
Organism: Phreatobacter stygius (Prokaryotes > Bacteria > Alphaproteobacteria > Phreatobacter)
Genes are placed on KEGG's reference pathway by orthology. The organism may not use every step.
Class: Metabolism > Xenobiotics biodegradation and metabolism

Catechol ortho-cleavage, catechol => 3-oxoadipate (module M00568, partly present):
1) Catechol => cis,cis-Muconate. Catechol + Oxygen <=> cis,cis-Muconate (R00817, EC 1.13.11.1). Catalysed by catechol 1,2-dioxygenase: E8M01_10135.
2) cis,cis-Muconate <=> (S)-5-Oxo-2,5-dihydrofuran-2-acetate. Reaction R06989. No gene is listed for this step.
3) (S)-5-Oxo-2,5-dihydrofuran-2-acetate <=> 2-Oxo-2,3-dihydrofuran-5-acetate. Reaction R06990. No gene is listed for this step.
4) 2-Oxo-2,3-dihydrofuran-5-acetate => 3-Oxoadipate. 2-Oxo-2,3-dihydrofuran-5-acetate + H2O <=> 3-Oxoadipate (R02991, EC 3.1.1.24). Catalysed by 3-oxoadipate enol-lactonase: pcaD (E8M01_00505), E8M01_07380.

Further reactions:
* Cyclohexane-1-carboxylate => trans-4-Hydroxycyclohexanecarboxylate. Cyclohexane-1-carboxylate + 2 Reduced ferredoxin + Oxygen + 2 H+ <=> trans-4-Hydroxycyclohexanecarboxylate + 2 Oxidized ferredoxin + H2O (R13327, EC 1.14.15.40). Catalysed by 3-phenylpropionate/trans-cinnamate dioxygenase ferredoxin reductase component: E8M01_28540.
* Catechol => 2-Hydroxymuconate semialdehyde. Catechol + Oxygen <=> 2-Hydroxymuconate semialdehyde (R00816, EC 1.13.11.2). Catalysed by catechol 2,3-dioxygenase: E8M01_03575; catechol 2,3-dioxygenase: E8M01_13780.
* 2-Hydroxymuconate semialdehyde => 2-Hydroxymuconate. 2-Hydroxymuconate semialdehyde + NAD+ + H2O <=> 2-Hydroxymuconate + NADH + H+ (R02762, EC 1.2.1.85). Catalysed by aminomuconate-semialdehyde/2-hydroxymuconate-6-semialdehyde dehydrogenase: E8M01_24785.
* 2-Hydroxymuconate <=> gamma-Oxalocrotonate (R03966, EC 5.3.2.6). Catalysed by 4-oxalocrotonate tautomerase: E8M01_05925, E8M01_21245.
* Benzene-1,2,4-triol => 3-Hydroxy-cis,cis-muconate. Benzene-1,2,4-triol + Oxygen <=> 3-Hydroxy-cis,cis-muconate (R04061, EC 1.13.11.37). Catalysed by hydroxyquinol 1,2-dioxygenase: E8M01_14525.
* 2-Maleylacetate => 3-Oxoadipate. 3-Oxoadipate + NAD+ <=> 2-Maleylacetate + NADH + H+ (R02988, EC 1.3.1.32). Catalysed by maleylacetate reductase: E8M01_14510.
* 3-Oxoadipyl-CoA => Succinyl-CoA + Acetyl-CoA. Succinyl-CoA + Acetyl-CoA <=> CoA + 3-Oxoadipyl-CoA (R00829, EC 2.3.1.174). Catalysed by 3-oxoadipyl-CoA thiolase: pcaF (E8M01_13115).
* 2-Maleylacetate => 3-Oxoadipate. 3-Oxoadipate + NADP+ <=> 2-Maleylacetate + NADPH + H+ (R02989, EC 1.3.1.32). Catalysed by maleylacetate reductase: E8M01_14510.
* 3,4-Dihydroxybenzoate => 3-Carboxy-cis,cis-muconate. 3,4-Dihydroxybenzoate + Oxygen <=> 3-Carboxy-cis,cis-muconate (R01631, EC 1.13.11.3). Catalysed by protocatechuate 3,4-dioxygenase, alpha subunit: pcaG (E8M01_13105); protocatechuate 3,4-dioxygenase, beta subunit: pcaH (E8M01_13110), E8M01_26015.
* 3-Carboxy-cis,cis-muconate => 2-Carboxy-2,5-dihydro-5-oxofuran-2-acetate. 2-Carboxy-2,5-dihydro-5-oxofuran-2-acetate <=> 3-Carboxy-cis,cis-muconate (R03307, EC 5.5.1.2). Catalysed by 3-carboxy-cis,cis-muconate cycloisomerase: E8M01_22170.
* 2-Carboxy-2,5-dihydro-5-oxofuran-2-acetate <=> 2-Oxo-2,3-dihydrofuran-5-acetate. 2-Carboxy-2,5-dihydro-5-oxofuran-2-acetate <=> 2-Oxo-2,3-dihydrofuran-5-acetate + CO2 (R03470, EC 4.1.1.44). Catalysed by 4-carboxymuconolactone decarboxylase: pcaC (E8M01_00510), E8M01_07390, E8M01_11250, E8M01_25755, E8M01_30600.
* Parapyruvate => Pyruvate. Parapyruvate <=> 2 Pyruvate (R00008, EC 4.1.3.17). Catalysed by 4-hydroxy-4-methyl-2-oxoglutarate aldolase: E8M01_07580, E8M01_09745, ligK (E8M01_14345).
* 4-Hydroxybenzoate <=> 3,4-Dihydroxybenzoate. 4-Hydroxybenzoate + Oxygen + NADPH + H+ <=> 3,4-Dihydroxybenzoate + NADP+ + H2O (R01298, EC 1.14.13.2). Catalysed by p-hydroxybenzoate 3-monooxygenase: E8M01_02535, pobA (E8M01_13665).
* 4-Hydroxybenzoyl-CoA => 4-Hydroxybenzoate. 4-Hydroxybenzoyl-CoA + H2O <=> 4-Hydroxybenzoate + CoA (R01301, EC 3.1.2.23). Catalysed by 4-hydroxybenzoyl-CoA thioesterase: E8M01_13655.
* Pimeloyl-CoA => 6-Carboxyhex-2-enoyl-CoA. Pimeloyl-CoA + NAD+ <=> 6-Carboxyhex-2-enoyl-CoA + NADH + H+ (R05311, EC 1.3.1.62). Catalysed by pimeloyl-CoA dehydrogenase large subunit: pimC (E8M01_07940).
* 3-Hydroxypimeloyl-CoA => 3-Oxopimeloyl-CoA. 3-Hydroxypimeloyl-CoA + NAD+ <=> 3-Oxopimeloyl-CoA + NADH + H+ (R05305, EC 1.1.1.35). Catalysed by 3-hydroxyacyl-CoA dehydrogenase / enoyl-CoA hydratase / 3-hydroxybutyryl-CoA epimerase: E8M01_15095, E8M01_27420.
* Glutaryl-CoA => Crotonoyl-CoA. Glutaryl-CoA + Electron-transferring flavoprotein <=> Crotonoyl-CoA + Reduced electron-transferring flavoprotein + CO2 (R02488, EC 1.3.8.6). Catalysed by glutaryl-CoA dehydrogenase: E8M01_20175.
* Crotonoyl-CoA => (S)-3-Hydroxybutanoyl-CoA. (S)-3-Hydroxybutanoyl-CoA <=> Crotonoyl-CoA + H2O (R03026, EC 4.2.1.17). Catalysed by enoyl-CoA hydratase: E8M01_14005, E8M01_15500; 3-hydroxyacyl-CoA dehydrogenase / enoyl-CoA hydratase / 3-hydroxybutyryl-CoA epimerase: E8M01_15095, E8M01_27420.
* (S)-3-Hydroxybutanoyl-CoA => Acetoacetyl-CoA. (S)-3-Hydroxybutanoyl-CoA + NADP+ <=> Acetoacetyl-CoA + NADPH + H+ (R01976, EC 1.1.1.157). Catalysed by 3-hydroxybutyryl-CoA dehydrogenase: E8M01_10765, E8M01_15505.
* Acetoacetyl-CoA => Acetyl-CoA. 2 Acetyl-CoA <=> CoA + Acetoacetyl-CoA (R00238, EC 2.3.1.9). Catalysed by acetyl-CoA C-acetyltransferase: E8M01_03175, E8M01_06420, E8M01_10520, E8M01_11670, E8M01_13650, E8M01_15090, E8M01_15375, E8M01_22690, E8M01_27415.
* 4-Methoxybenzoate => 4-Hydroxybenzoate. 4-Methoxybenzoate + Reduced acceptor + Oxygen <=> 4-Hydroxybenzoate + Formaldehyde + Acceptor + H2O (R01306, EC 1.14.99.15). Catalysed by 4-methoxybenzoate monooxygenase (O-demethylating): E8M01_28530.
* 2,3-Dihydroxybenzoate => 3-Carboxy-2-hydroxymuconate semialdehyde. 2,3-Dihydroxybenzoate + Oxygen <=> 3-Carboxy-2-hydroxymuconate semialdehyde (R01507, EC 1.13.11.14). Catalysed by 2,3-dihydroxy-p-cumate/2,3-dihydroxybenzoate 3,4-dioxygenase: E8M01_24825, E8M01_24830.
* 3-Carboxy-2-hydroxymuconate semialdehyde => 2-Hydroxymuconate semialdehyde. 2-Hydroxymuconate semialdehyde + CO2 <=> 3-Carboxy-2-hydroxymuconate semialdehyde (R02763, EC 4.1.1.-). Catalysed by HCOMODA/2-hydroxy-3-carboxy-muconic semialdehyde decarboxylase: E8M01_24835.
* 2-Pyrone-4,6-dicarboxylate => (1E)-4-Oxobut-1-ene-1,2,4-tricarboxylate. 2-Pyrone-4,6-dicarboxylate + H2O <=> (1E)-4-Oxobut-1-ene-1,2,4-tricarboxylate (R04277, EC 3.1.1.57). Catalysed by 2-pyrone-4,6-dicarboxylate lactonase: E8M01_01060, E8M01_07400, E8M01_14330, E8M01_20450, E8M01_22940.
* (1E)-4-Oxobut-1-ene-1,2,4-tricarboxylate => 4-Carboxy-4-hydroxy-2-oxoadipate. 4-Carboxy-4-hydroxy-2-oxoadipate <=> (1E)-4-Oxobut-1-ene-1,2,4-tricarboxylate + H2O (R04478, EC 4.2.1.83). Catalysed by 4-oxalomesaconate hydratase: E8M01_14350.
* 4-Carboxy-4-hydroxy-2-oxoadipate <=> Oxaloacetate + Pyruvate (R00350, EC 4.1.3.17). Catalysed by 4-hydroxy-4-methyl-2-oxoglutarate aldolase: E8M01_07580, E8M01_09745, ligK.
* (1E)-4-Oxobut-1-ene-1,2,4-tricarboxylate <=> (1E,3E)-4-Hydroxybuta-1,3-diene-1,2,4-tricarboxylate (R07839, EC 5.3.2.8). Catalysed by 4-oxalomesaconate tautomerase: E8M01_14355.
* 3-Sulfocatechol => 2-Hydroxymuconate. 3-Sulfocatechol + Oxygen + H2O <=> 2-Hydroxymuconate + Sulfite (R07795, EC 1.13.11.2). Catalysed by catechol 2,3-dioxygenase: E8M01_03575; catechol 2,3-dioxygenase: E8M01_13780.
